# Glyoxylate and dicarboxylate metabolism - Saccharothrix syringae
KEGG pathway ssyi00630
Organism: Saccharothrix syringae (Prokaryotes > Bacteria > Actinomycetota > Saccharothrix)
Derived from the reference map by orthology, which does not show that the pathway is active here.
Class: Metabolism > Carbohydrate metabolism

[Propanoyl-CoA metabolism, propanoyl-CoA => succinyl-CoA (module M00741, complete in this genome)]
Step 1: Propanoyl-CoA => (S)-Methylmalonyl-CoA. ATP + Propanoyl-CoA + HCO3- <=> ADP + Orthophosphate + (S)-Methylmalonyl-CoA (R01859, EC 6.4.1.3). Catalysed by acetyl-CoA/propionyl-CoA/long-chain acyl-CoA carboxylase, biotin carboxylase, biotin carboxyl carrier protein: EKG83_42695; acetyl-CoA/propionyl-CoA carboxylase carboxyl transferase subunit: EKG83_07640, EKG83_18750, EKG83_24465, EKG83_33075; propionyl-CoA/long-chain acyl-CoA carboxylase carboxyl transferase subunit: EKG83_42665; acyl-CoA carboxylase epsilon subunit: EKG83_42670.
Step 2: (S)-Methylmalonyl-CoA => (R)-Methylmalonyl-CoA. (R)-Methylmalonyl-CoA <=> (S)-Methylmalonyl-CoA (R02765, EC 5.1.99.1). Catalysed by methylmalonyl-CoA/ethylmalonyl-CoA epimerase: mce (EKG83_40830).
Step 3: (R)-Methylmalonyl-CoA <=> Succinyl-CoA (R00833, EC 5.4.99.2). Catalysed by methylmalonyl-CoA mutase: EKG83_42810; methylmalonyl-CoA mutase, N-terminal domain: EKG83_30820; methylmalonyl-CoA mutase, C-terminal domain: EKG83_30825.

[Glyoxylate cycle (module M00012, partly present)]
Step 1: Acetyl-CoA + Oxaloacetate <=> Citrate. Citrate + CoA <=> Acetyl-CoA + H2O + Oxaloacetate (R00351, EC 2.3.3.1). Catalysed by citrate synthase: EKG83_02625, EKG83_02740.
Step 2: Citrate <=> cis-Aconitate. Citrate <=> cis-Aconitate + H2O (R01325, EC 4.2.1.3). Catalysed by aconitate hydratase: EKG83_34655.
Step 3: cis-Aconitate <=> Isocitrate. Isocitrate <=> cis-Aconitate + H2O (R01900, EC 4.2.1.3). Catalysed by aconitate hydratase: EKG83_34655.
Step 4: Isocitrate => Glyoxylate. Reaction R00479. No gene is listed for this step.
Step 5: Acetyl-CoA + Glyoxylate <=> (S)-Malate. (S)-Malate + CoA <=> Acetyl-CoA + H2O + Glyoxylate (R00472, EC 2.3.3.9). Catalysed by malate synthase: aceB (EKG83_39905).
Step 6: (S)-Malate <=> Oxaloacetate. (S)-Malate + NAD+ <=> Oxaloacetate + NADH + H+ (R00342, EC 1.1.1.37). Catalysed by malate dehydrogenase: EKG83_43315.

[Further reactions]
  Acetyl-CoA => Acetoacetyl-CoA. 2 Acetyl-CoA <=> CoA + Acetoacetyl-CoA (R00238, EC 2.3.1.9). Catalysed by acetyl-CoA C-acetyltransferase: EKG83_03670, EKG83_09470, EKG83_21895, EKG83_38190, EKG83_40825, EKG83_45945.
  (2S)-Ethylmalonyl-CoA <=> (2R)-Ethylmalonyl-CoA (R09979, EC 5.1.99.1). Catalysed by methylmalonyl-CoA/ethylmalonyl-CoA epimerase: mce.
  (2R)-Ethylmalonyl-CoA <=> (2S)-Methylsuccinyl-CoA (R09292, EC 5.4.99.63). Catalysed by ethylmalonyl-CoA mutase: EKG83_40960.
  2-Phosphoglycolate => Glycolate. 2-Phosphoglycolate + H2O <=> Glycolate + Orthophosphate (R01334, EC 3.1.3.18). Catalysed by phosphoglycolate phosphatase: EKG83_00905, EKG83_02510.
  Glycolate + Oxygen <=> Glyoxylate + Hydrogen peroxide (R00475, EC 1.1.3.15). Catalysed by glycolate dehydrogenase FAD-linked subunit: EKG83_30185, EKG83_45715.
  Hydrogen peroxide => Oxygen. 2 Hydrogen peroxide <=> Oxygen + 2 H2O (R00009, EC 1.11.1.6). Catalysed by catalase: EKG83_01255, EKG83_22755, EKG83_37060.
  Glyoxylate + L-Glutamate => 2-Oxoglutarate + Glycine. Glycine + 2-Oxoglutarate <=> Glyoxylate + L-Glutamate (R00372, EC 2.6.1.-). Catalysed by 2-aminoadipate transaminase: EKG83_31225, EKG83_37595, EKG83_46525.
  Glyoxylate => Glycine. L-Alanine + Glyoxylate <=> Pyruvate + Glycine (R00369, EC 2.6.1.-). Catalysed by 2-aminoadipate transaminase: EKG83_31225, EKG83_37595, EKG83_46525.
  Glycine => L-Serine. 5,10-Methylenetetrahydrofolate + Glycine + H2O <=> Tetrahydrofolate + L-Serine (R00945, EC 2.1.2.1). Catalysed by glycine hydroxymethyltransferase: EKG83_19975, EKG83_23750, EKG83_38155.
  D-Glycerate => 3-Phospho-D-glycerate. ATP + D-Glycerate <=> ADP + 3-Phospho-D-glycerate (R01514, EC 2.7.1.31). Catalysed by D-glycerate 3-kinase: EKG83_31795.
  Glycine => Ammonia. Glycine + Tetrahydrofolate + NAD+ <=> 5,10-Methylenetetrahydrofolate + Ammonia + CO2 + NADH + H+ (R01221, EC 1.4.1.27). Catalysed by glycine cleavage system P protein (glycine dehydrogenase): gcvP (EKG83_36815); dihydrolipoyl dehydrogenase: lpdA (EKG83_07840), lpdA (EKG83_41080); glycine cleavage system T protein (aminomethyltransferase): gcvT (EKG83_38160); glycine cleavage system H protein: gcvH (EKG83_36840), gcvH (EKG83_41900).
  L-Glutamate => L-threo-3-Methylaspartate. L-threo-3-Methylaspartate <=> L-Glutamate (R00262, EC 5.4.99.1). Catalysed by methylaspartate mutase sigma subunit: EKG83_33210; methylaspartate mutase epsilon subunit: EKG83_33215.
  Formate <=> CO2. Formate + NAD+ <=> H+ + CO2 + NADH (R00519, EC 1.17.1.9). Catalysed by formate dehydrogenase major subunit: EKG83_33295, EKG83_33300; formate dehydrogenase iron-sulfur subunit: EKG83_33305.
  2-Oxoglutarate + Glyoxylate => 2-Hydroxy-3-oxoadipate. 2-Hydroxy-3-oxoadipate + CO2 <=> 2-Oxoglutarate + Glyoxylate (R00474, EC 2.2.1.5). Catalysed by multifunctional 2-oxoglutarate metabolism enzyme: EKG83_41945.
  Glycolate => Glyoxylate. Glycolate + Acceptor <=> Glyoxylate + Reduced acceptor (R00476, EC 1.1.99.14). Catalysed by glycolate dehydrogenase FAD-linked subunit: EKG83_30185, EKG83_45715.
  L-Glutamate => L-Glutamine. ATP + L-Glutamate + Ammonia <=> ADP + Orthophosphate + L-Glutamine (R00253, EC 6.3.1.2). Catalysed by glutamine synthetase: EKG83_04775, glnA (EKG83_04920), EKG83_35035, EKG83_38855.
  D-Glycerate => 2-Phospho-D-glycerate. D-Glycerate + ATP <=> 2-Phospho-D-glycerate + ADP (R08572, EC 2.7.1.165). Catalysed by glycerate 2-kinase: EKG83_07920.
  Acetate => Acetyl-CoA. ATP + Acetate + CoA <=> AMP + Diphosphate + Acetyl-CoA (R00235, EC 6.2.1.1). Catalysed by acetyl-CoA synthetase: acs (EKG83_01440), EKG83_28925.
  4-Hydroxy-2-oxoglutarate <=> Pyruvate + Glyoxylate (R00470, EC 4.1.3.42). Catalysed by 2-dehydro-3-deoxyphosphogluconate aldolase / (4S)-4-hydroxy-2-oxoglutarate aldolase: eda (EKG83_08275).
  N-Formylderivatives => Formate. 10-Formyltetrahydrofolate + H2O <=> Formate + Tetrahydrofolate (R00944, EC 3.5.1.10). Catalysed by formyltetrahydrofolate deformylase: purU (EKG83_44810).

[Compounds on the reference map, across all species]
Oxygen; CO2; Ammonia; Pyruvate; Acetyl-CoA; L-Glutamate; 2-Oxoglutarate; Hydrogen peroxide; Acetate; Oxaloacetate; Glycine; Succinate; Glyoxylate; Formate; L-Glutamine; L-Serine; Succinyl-CoA; Propanoyl-CoA; Glycerone phosphate; Butanoyl-CoA; (S)-Malate; Citrate; Glycolate; Hydroxypyruvate; 3-Phospho-D-glycerate; Oxalate; D-Glycerate; Glycolaldehyde; Isocitrate; Oxalyl-CoA; Acetoacetyl-CoA; cis-Aconitate; meso-Tartaric acid; 2-Phospho-D-glycerate; (S)-Methylmalonyl-CoA; Formyl-CoA; Crotonoyl-CoA; Pentanoyl-CoA; (R,R)-Tartaric acid; Dihydroxyfumarate; 2-Phosphoglycolate; 4-Hydroxy-2-oxoglutarate; 2-Hydroxy-3-oxopropanoate; D-Ribulose 1,5-bisphosphate; (R)-Methylmalonyl-CoA; Ethylene glycol; Mesaconate; 3-Ethylmalate; 3-Oxalomalate; 3-Propylmalate; Formyl phosphate; 2-Hydroxy-3-oxoadipate; 2-Hydroxy-3-oxosuccinate; trans-2,3-Epoxysuccinate; (R)-3-Hydroxybutanoyl-CoA; L-threo-3-Methylaspartate; L-Malyl-CoA; L-erythro-3-Methylmalyl-CoA; 2-Methylfumaryl-CoA; N-Formylderivatives; (2S)-Ethylmalonyl-CoA; (2S)-Methylsuccinyl-CoA; (2R)-Ethylmalonyl-CoA; D-Ribulose 1-phosphate

[Modules complete in this genome]
  Propanoyl-CoA metabolism, propanoyl-CoA => succinyl-CoA (M00741)
  Glycine cleavage system (M00621)

[Related pathways]
  Glycolysis / Gluconeogenesis; Citrate cycle (TCA cycle); Pentose phosphate pathway; Ascorbate and aldarate metabolism; Fatty acid degradation; Purine metabolism; Alanine, aspartate and glutamate metabolism; Glycine, serine and threonine metabolism; Pyruvate metabolism; Carbon fixation by Calvin cycle; Vitamin B6 metabolism; Nitrogen metabolism
